Nitrate reduction (assimilation) in Nitrobacter hamburgensis X14

Class: Nitrogen metabolism. Proteins placed by automatic annotation (unreviewed entries).

Other members. Genes: Nham_2965 (Q1QJ68)
